Pathway: Starch and sucrose metabolism - Leucoraja erinaceus (little skate)
KEGG pathway leri00500
Organism: Leucoraja erinaceus (little skate) (Eukaryotes > Animals > other Vertebrates > Cartilaginous fishes)
Derived from the reference map by orthology, which does not show that the pathway is active here.
Class: Metabolism > Carbohydrate metabolism

Glycogen biosynthesis, glucose-1P => glycogen/starch (module M00854, complete in this genome):
1) D-Glucose 1-phosphate => UDP-glucose. UTP + D-Glucose 1-phosphate <=> Diphosphate + UDP-glucose (R00289, EC 2.7.7.9). Catalysed by UTP--glucose-1-phosphate uridylyltransferase: ugp2b (129699220).
2) UDP-glucose => Amylose. UDP-glucose + Amylose <=> UDP + Amylose (R00292, EC 2.4.1.11). Catalysed by glycogen synthase: 129694815, 129705767, gys2 (129707676); glycogenin: 129694184, gyg1a (129703335).
3) From the substrate of step 1: D-Glucose 1-phosphate => ADP-glucose. Reaction R00948. No gene is listed for this step.
4) ADP-glucose => Amylose. Reaction R02421. No gene is listed for this step.
5) Amylose <=> Starch (R02110, EC 2.4.1.18). Catalysed by 1,4-alpha-glucan branching enzyme: 129703091.

Glycogen degradation, glycogen => glucose-6P (module M00855, complete in this genome):
1) Starch => D-Glucose 1-phosphate. Starch + Orthophosphate <=> Amylose + D-Glucose 1-phosphate (R02111, EC 2.4.1.1). Catalysed by glycogen phosphorylase: 129699492, 129700153, 129715398; glycogen debranching enzyme: agla (129700790).
2) D-Glucose 1-phosphate <=> D-Glucose 6-phosphate (R08639, EC 5.4.2.2). Catalysed by phosphoglucomutase: pgm1 (129701102).

Further reactions:
* D-Glucose => D-Glucose 6-phosphate. ATP + D-Glucose <=> ADP + D-Glucose 6-phosphate (R00299, EC 2.7.1.1, 2.7.1.2). Catalysed by hexokinase: 129704285, hk1 (129704286), hk2 (129713428); glucokinase: gck (129713266).
* D-Glucose 6-phosphate => D-Glucose. D-Glucose 6-phosphate + H2O <=> D-Glucose + Orthophosphate (R00303, EC 3.1.3.9). Catalysed by glucose-6-phosphatase: 129710274, 129710275, 129710276, g6pc3 (129710328).
* alpha,alpha-Trehalose => D-Glucose. alpha,alpha-Trehalose + H2O <=> 2 D-Glucose (R00010, EC 3.2.1.28). Catalysed by alpha,alpha-trehalase: treh (129712210).
* D-Glucose 6-phosphate <=> D-Fructose 6-phosphate (R00771, EC 5.3.1.9). Catalysed by glucose-6-phosphate isomerase: 129705288.
* D-Glucose 1-phosphate => alpha-D-Glucose 1,6-bisphosphate. 3-Phospho-D-glyceroyl phosphate + D-Glucose 1-phosphate <=> 3-Phospho-D-glycerate + alpha-D-Glucose 1,6-bisphosphate (R01660, EC 2.7.1.106). Catalysed by glucose-1,6-bisphosphate synthase: pgm2l1 (129698336).
* Starch => D-Glucose. Starch + H2O <=> D-Glucose + Starch (R01790, EC 3.2.1.3). Catalysed by maltase-glucoamylase: si (129703681).
* Maltose => D-Glucose. Maltose + H2O <=> 2 D-Glucose (R00028, EC 3.2.1.20). Catalysed by maltase-glucoamylase: si; lysosomal alpha-glucosidase: gaa2 (129706825), 129708287, 129708288; neutral alpha-glucosidase C: 129700442.
* Dextrin => D-Glucose. Dextrin + H2O <=> D-Glucose + Dextrin (R01791, EC 3.2.1.3). Catalysed by maltase-glucoamylase: si.
* UDP-glucose => D-Glucose 1-phosphate. UDP-glucose + H2O <=> UMP + D-Glucose 1-phosphate (R00287, EC 3.6.1.9). Catalysed by ectonucleotide pyrophosphatase/phosphodiesterase family member 1/3: 129697252, 129697253, 129697254.
* Sucrose => D-Glucose + D-Fructose. Sucrose + H2O <=> D-Fructose + D-Glucose (R00801, EC 3.2.1.20). Catalysed by maltase-glucoamylase: si; lysosomal alpha-glucosidase: gaa2, 129708287, 129708288; neutral alpha-glucosidase C: 129700442.
* D-Fructose => D-Fructose 6-phosphate. ATP + D-Fructose <=> ADP + D-Fructose 6-phosphate (R00760, EC 2.7.1.1). Catalysed by hexokinase: 129704285, hk1, hk2.

Other genes on the map:
* pgm2 (129698604): phosphoglucomutase-2 isoform X1 [K15779; EC 5.4.2.2, 5.4.2.7]

Modules complete in this genome:
* Glycogen degradation, glycogen => glucose-6P (M00855)
* Glycogen biosynthesis, glucose-1P => glycogen/starch (M00854)
